Carbohydrate-active enzymes of one genome, by CAZy family (locus or protein name [GenBank protein]).
Glycoside Hydrolases (GH) in 47 proteins; GlycosylTransferases (GT) in 28 proteins; Polysaccharide Lyases (PL) in 4 proteins; Carbohydrate Esterases (CE) in 7 proteins; Auxiliary Activitys (AA) in 1 proteins; Carbohydrate-Binding Modules (CBM) in 16 proteins

GH1
  Q7C08_11565 (fragment) [WMM31009.1]
  Q7C08_03570 [WMM33212.1]
  Q7C08_04430 [WMM33368.1]
GH2
  Q7C08_07735 [WMM33956.1]
GH3
  Q7C08_10770 (NagZ) [WMM30863.1]
  Q7C08_19085 (BglX) [WMM32420.1]
GH4
  Q7C08_15845 [WMM31810.1]
  Q7C08_03930 [WMM33277.1]
  Q7C08_08460 [WMM34095.1]
  Q7C08_08075 [WMM34020.1]
  Q7C08_02360 [WMM32985.1]
  Q7C08_02780 [WMM33064.1]
GH5
  Q7C08_04400 [WMM33363.1]
GH13
  Q7C08_19715 (TreC) [WMM32520.1]
GH13+CBM26+CBM25
  Q7C08_18265 [WMM32262.1]
GH16
  Q7C08_02495 [WMM33011.1]
GH18+CBM5
  Q7C08_02765 [WMM33062.1]
GH23
  Q7C08_13530 [WMM31386.1]
GH31
  Q7C08_00450 (YicI) [WMM32649.1]
  Q7C08_04510 [WMM33384.1]
GH32
  Q7C08_07710 [WMM33953.1]
  Q7C08_10825 [WMM30873.1]
  Q7C08_10820 [WMM30872.1]
  Q7C08_19080 [WMM32419.1]
GH42
  Q7C08_19280 [WMM32458.1]
  Q7C08_08900 [WMM34175.1]
GH43
  Q7C08_09640 [WMM34399.1]
GH43+CBM91
  Q7C08_00370 [WMM32634.1]
  Q7C08_03205 [WMM33141.1]
GH51
  Q7C08_04005 [WMM33291.1]
  Q7C08_09630 [WMM34398.1]
GH53
  Q7C08_08895 [WMM34174.1]
GH67
  Q7C08_03200 [WMM33140.1]
GH73
  Q7C08_10930 [WMM34412.1]
GH81+CBM56
  Q7C08_09580 [WMM30638.1]
GH88
  Q7C08_10095 [WMM30734.1]
GH95
  Q7C08_00420 [WMM32644.1]
GH105
  Q7C08_00365 [WMM32633.1]
GH127
  Q7C08_19970 (fragment) [WMM32566.1]
  Q7C08_19975 (fragment) [WMM32567.1]
  Q7C08_00085 [WMM32583.1]
GH170
  Q7C08_04440 [WMM33370.1]
  Q7C08_08100 [WMM34025.1]
GHnc
  Q7C08_15670 [WMM31777.1]
  Q7C08_17805 [WMM32173.1]
GT1
  Q7C08_04725 [WMM33423.1]
GT2
  Q7C08_03425 [WMM33184.1]
  Q7C08_10585 [WMM30828.1]
  Q7C08_10875 [WMM30881.1]
  Q7C08_03415 [WMM33182.1]
  Q7C08_01415 [WMM32824.1]
  Q7C08_10905 [WMM30887.1]
  Q7C08_10900 [WMM30886.1]
  Q7C08_12925 [WMM31266.1]
  Q7C08_10555 [WMM30822.1]
GT4
  Q7C08_16955 [WMM32024.1]
  Q7C08_03445 [WMM33188.1]
  Q7C08_15885 (BshA) [WMM31818.1]
  Q7C08_10560 [WMM30823.1]
  Q7C08_16950 [WMM32023.1]
  Q7C08_03430 [WMM33185.1]
GT8
  Q7C08_19165 [WMM32436.1]
GT28
  Q7C08_05570 [WMM33556.1]
GT45
  Q7C08_03435 [WMM33186.1]
GT51
  Q7C08_12345 [WMM31158.1]
  Q7C08_18990 [WMM32401.1]
  Q7C08_07140 [WMM33842.1]
  Q7C08_18665 [WMM32339.1]
  Q7C08_15965 [WMM31832.1]
GT119
  Q7C08_12145 (FtsW) [WMM31118.1]
  Q7C08_07530 [WMM33917.1]
  Q7C08_12150 (RodA) [WMM31119.1]
  Q7C08_14435 (SpovE) [WMM31547.1]
PL1
  Q7C08_05685 [WMM34362.1]
PL9
  Q7C08_10125 [WMM30740.1]
PL10
  Q7C08_00405 (PelA) [WMM32641.1]
PL11
  Q7C08_04025 [WMM33294.1]
CE4
  Q7C08_17270 [WMM32081.1]
  Q7C08_15125 [WMM31674.1]
  Q7C08_04950 (PdaB) [WMM33454.1]
  Q7C08_19565 (PdaA) [WMM32491.1]
CE7
  Q7C08_17395 [WMM32103.1]
CE9
  Q7C08_18910 (NagA) [WMM32386.1]
CE14
  Q7C08_15880 (Bshb1) [WMM31817.1]
AA10+CBM5
  Q7C08_00305 [WMM32621.1]
CBM5+CBM5
  Q7C08_19125 [WMM32428.1]
CBM34+GH13
  Q7C08_06470 [WMM33712.1]
CBM50
  Q7C08_08805 [WMM34159.1]
  Q7C08_18595 (SafA) [WMM32325.1]
  Q7C08_03545 [WMM33207.1]
  Q7C08_01115 [WMM32771.1]
  Q7C08_13035 (SpoviD) [WMM31288.1]
  Q7C08_13420 [WMM31364.1]
CBM50+CBM50+GH18
  Q7C08_10835 [WMM30875.1]

Together, these records describe Shouchella clausii 2102.